Organism: Oryza meridionalis
Source: PlantRegMap (part 1 of 4)
Method: promoter scan with the factor's binding motif, no further support

Genes with the motif in their promoter (6333):
OMERI02G30150, OMERI03G32800, OMERI01G03610, OMERI01G21140, OMERI01G36610, OMERI12G00830, OMERI07G02540, OMERI10G05470, OMERI10G05420, OMERI12G02920, OMERI09G03850, OMERI08G18480, OMERI02G01400, OMERI10G14030, OMERI03G11800, OMERI04G02700, OMERI05G13050, OMERI05G22730, OMERI01G41620, OMERI06G04300, OMERI03G05080, OMERI07G07710, OMERI03G12590, OMERI05G02920, OMERI08G04120,
OMERI01G19360, OMERI02G18480, OMERI07G07950, OMERI10G05850, OMERI04G09230, OMERI09G09710, OMERI07G17600, OMERI01G04600, OMERI03G00640, OMERI02G03140, OMERI06G22960, OMERI09G09110, OMERI07G19300, OMERI03G04160, OMERI08G18350, OMERI04G20800, OMERI12G05100, OMERI03G27010, OMERI06G07430, OMERI05G06060, OMERI02G06280, NCRNA_6948, OMERI05G18000, NCRNA_6705, OMERI08G03110,
OMERI01G17820, OMERI02G10110, OMERI02G25530, OMERI09G03530, TRNA_396, OMERI01G10550, OMERI12G08880, OMERI03G24310, OMERI02G23150, OMERI06G15890, OMERI07G07310, OMERI03G32450, OMERI06G19110, OMERI11G02510, OMERI02G25860, OMERI10G02900, OMERI08G15510, OMERI03G35260, OMERI04G24700, OMERI11G03300, NCRNA_7100, OMERI07G04710, OMERI02G28160, OMERI06G07840, NCRNA_1291,
OMERI02G29530, OMERI07G20650, OMERI06G26250, OMERI03G17570, OMERI07G12040, OMERI07G20090, OMERI03G08210, OMERI10G03500, OMERI09G12140, OMERI01G17450, OMERI08G15990, OMERI08G05720, OMERI01G22210, OMERI03G04190, OMERI01G23310, OMERI10G05940, OMERI07G13170, OMERI09G08950, OMERI01G37440, OMERI02G03110, OMERI06G11940, OMERI01G06430, OMERI06G20480, OMERI11G14820, OMERI06G17840,
OMERI03G32790, OMERI07G07110, OMERI05G06200, OMERI01G19500, OMERI04G14730, OMERI06G05150, OMERI02G16930, OMERI04G21170, OMERI02G24620, NCRNA_212, OMERI12G00960, OMERI08G09490, OMERI06G03870, OMERI09G12420, OMERI01G24390, OMERI05G19700, OMERI02G17250, OMERI11G03660, OMERI10G13690, OMERI01G19700, OMERI08G07420, OMERI06G00970, OMERI01G05300, OMERI12G01890, OMERI11G10870,
OMERI04G03060, OMERI01G09440, OMERI09G12060, OMERI02G24230, OMERI03G31720, OMERI03G30140, OMERI02G35840, OMERI06G01950, OMERI12G11010, OMERI04G07980, OMERI02G05740, NCRNA_7187, OMERI04G05630, OMERI09G01200, OMERI12G07280, OMERI02G22810, OMERI04G06300, OMERI04G21070, OMERI06G11360, OMERI02G09340, OMERI03G04540, OMERI02G00040, OMERI11G14490, OMERI02G12790, OMERI02G34240,
OMERI06G17700, OMERI04G00750, OMERI03G27300, OMERI01G20190, OMERI01G35870, OMERI03G26930, OMERI02G13760, OMERI03G27910, OMERI08G05060, OMERI11G09850, OMERI06G21880, OMERI02G14550, OMERI03G13510, OMERI02G18680, OMERI07G12110, OMERI06G03080, OMERI10G13910, OMERI01G27310, OMERI11G07020, OMERI06G26210, OMERI08G09040, OMERI03G29370, OMERI05G19430, OMERI03G22880, OMERI02G02970,
OMERI07G01390, OMERI09G01320, OMERI02G17940, OMERI10G15250, OMERI02G34440, OMERI01G28620, OMERI01G08650, OMERI03G21000, OMERI06G06090, OMERI02G32120, OMERI01G37780, OMERI09G14210, OMERI06G05090, OMERI07G23280, OMERI04G18830, OMERI06G18150, OMERI03G35270, OMERI07G08110, OMERI06G19360, OMERI08G12230, OMERI04G12260, OMERI01G25410, OMERI10G03110, OMERI01G03120, OMERI02G15530,
OMERI03G13090, OMERI12G01640, OMERI08G09120, OMERI06G06900, OMERI01G14100, OMERI02G17680, OMERI06G16710, OMERI07G18650, OMERI07G06900, OMERI02G19750, OMERI08G11630, OMERI07G17980, OMERI01G32950, OMERI12G05840, OMERI05G03480, OMERI11G16360, OMERI05G10820, OMERI11G00880, OMERI06G06820, OMERI02G09520, OMERI04G07820, OMERI06G18960, OMERI01G21900, OMERI02G01020, OMERI02G32330,
OMERI11G17420, OMERI06G11840, OMERI07G23780, OMERI11G05380, OMERI08G08590, OMERI06G06440, OMERI07G03470, OMERI01G13280, OMERI10G04190, OMERI01G21120, OMERI05G04380, OMERI08G16540, OMERI10G01730, OMERI12G15130, OMERI01G35880, OMERI06G10210, OMERI07G01120, OMERI05G19850, OMERI06G02480, OMERI02G25390, OMERI12G10370, OMERI04G21460, OMERI04G02510, OMERI06G05360, OMERI11G00330,
OMERI01G10320, NCRNA_855, OMERI01G00160, OMERI01G18040, OMERI10G02110, OMERI04G20060, OMERI08G13120, OMERI01G27080, OMERI04G20480, OMERI04G00460, OMERI07G12470, OMERI06G05510, OMERI03G02240, OMERI08G02710, OMERI01G08990, OMERI01G35470, OMERI07G07100, OMERI07G04320, OMERI07G09780, OMERI10G02910, OMERI10G10100, OMERI11G19450, OMERI06G11160, OMERI02G18930, OMERI05G10330,
OMERI02G24400, OMERI01G17810, OMERI06G09880, OMERI02G19780, OMERI08G06920, OMERI12G11530, OMERI01G05520, OMERI04G15280, OMERI08G07870, OMERI07G00100, OMERI10G00820, OMERI07G01720, OMERI01G31800, OMERI02G10500, OMERI02G19380, OMERI01G08430, OMERI03G19310, OMERI07G08620, OMERI06G16950, OMERI05G12020, OMERI02G35790, OMERI01G05290, OMERI02G28760, OMERI11G18050, OMERI03G05770,
OMERI03G34150, OMERI05G02430, OMERI09G08260, OMERI11G00730, OMERI06G16370, OMERI02G11110, OMERI08G16800, OMERI04G06870, OMERI11G02730, OMERI06G10190, OMERI06G22740, OMERI07G15860, OMERI03G37510, OMERI04G15110, OMERI08G07320, OMERI09G02870, OMERI10G12800, OMERI03G27280, OMERI12G06010, OMERI03G05490, OMERI03G30710, OMERI06G26920, OMERI05G12070, OMERI12G07530, OMERI05G20340,
OMERI04G04730, OMERI01G20110, OMERI03G07120, OMERI10G06060, OMERI01G23950, OMERI03G14910, OMERI01G19060, OMERI12G06830, OMERI01G40920, OMERI01G06510, OMERI07G07340, OMERI01G05940, OMERI06G06720, OMERI03G18860, NCRNA_177, OMERI01G29270, OMERI07G00960, OMERI10G12010, OMERI02G27370, OMERI10G11190, OMERI05G03620, OMERI08G00550, OMERI05G18960, OMERI08G13280, OMERI02G21490,
OMERI01G01920, OMERI12G07790, OMERI11G07130, OMERI01G04030, OMERI03G21120, OMERI01G03990, OMERI03G22340, OMERI02G15700, OMERI06G03820, OMERI06G20100, OMERI10G07640, OMERI06G22500, OMERI05G11070, OMERI11G15670, OMERI11G03230, OMERI02G16920, OMERI01G03130, OMERI05G04880, OMERI06G15590, OMERI07G06870, OMERI09G05950, OMERI04G16940, OMERI03G28650, OMERI09G00490, OMERI02G33020,
OMERI01G34060, OMERI01G19540, OMERI08G15670, OMERI02G27180, OMERI06G15120, OMERI05G16240, OMERI01G21310, OMERI09G10320, OMERI01G15360, OMERI01G05220, OMERI03G05690, OMERI06G25150, OMERI02G36070, OMERI09G13330, OMERI08G02770, OMERI06G10520, OMERI02G18800, OMERI09G10850, OMERI12G13990, OMERI04G17670, OMERI04G07290, OMERI06G27780, OMERI08G05810, OMERI08G01120, OMERI08G15640,
OMERI04G17910, OMERI02G12540, OMERI07G09830, OMERI01G06750, OMERI07G14630, OMERI04G08520, OMERI01G26800, OMERI03G00770, OMERI01G12990, OMERI01G10920, OMERI03G16570, OMERI03G10160, OMERI03G24270, OMERI04G12000, OMERI03G03540, OMERI04G12140, OMERI03G19360, OMERI01G40840, OMERI02G18410, OMERI10G11780, OMERI08G00200, OMERI03G17910, OMERI07G18600, OMERI01G13580, OMERI07G02010,
OMERI11G04320, OMERI01G31210, OMERI06G02630, OMERI01G17690, OMERI06G12710, OMERI01G38670, OMERI07G18080, OMERI07G18890, OMERI08G00610, OMERI04G14410, OMERI06G07860, OMERI10G02270, OMERI03G05700, OMERI02G11460, OMERI02G29280, OMERI09G05210, OMERI06G26340, NCRNA_2047, OMERI07G18610, OMERI12G04510, OMERI12G04130, OMERI07G22380, OMERI10G08270, OMERI09G04130, OMERI01G01730,
OMERI02G20660, OMERI07G19250, OMERI10G02120, OMERI01G19880, OMERI11G00910, OMERI09G05880, OMERI08G09640, OMERI11G12200, OMERI06G25620, OMERI08G15120, OMERI03G12310, OMERI01G03410, OMERI05G13710, OMERI06G15500, OMERI02G24470, OMERI08G03980, OMERI03G27430, OMERI12G10800, NCRNA_829, OMERI03G19180, OMERI03G37820, OMERI05G07330, OMERI01G34820, OMERI08G02150, OMERI12G08530,
OMERI11G12750, OMERI03G22510, OMERI02G20540, OMERI10G07690, OMERI07G01310, OMERI07G02120, OMERI03G19480, OMERI04G05490, OMERI04G16190, OMERI12G13690, OMERI07G09770, OMERI05G01250, OMERI07G18240, OMERI05G22450, OMERI03G33650, OMERI11G08740, OMERI01G41090, OMERI07G06050, OMERI02G15300, OMERI03G25740, OMERI12G04720, OMERI06G12700, OMERI02G26660, OMERI12G10640, OMERI04G15450,
OMERI07G08780, OMERI12G02140, TRNA_265, OMERI05G07120, OMERI05G10640, OMERI04G17760, OMERI12G13190, OMERI09G05410, OMERI09G11310, OMERI04G00310, OMERI01G36790, OMERI05G11210, OMERI11G16330, OMERI08G13400, OMERI07G19100, OMERI03G19300, OMERI05G03550, OMERI10G07570, OMERI06G28010, OMERI12G05610, OMERI03G18350, OMERI05G08890, OMERI09G03090, OMERI12G07330, OMERI05G11510,
TRNA_262, OMERI10G12260, NCRNA_1343, OMERI04G14650, OMERI04G15690, OMERI03G14750, OMERI06G17130, OMERI07G12870, OMERI01G06870, OMERI05G17960, OMERI09G09080, OMERI04G22000, OMERI01G38260, OMERI02G00590, OMERI07G06070, NCRNA_985, OMERI10G04130, OMERI10G01970, OMERI04G09810, OMERI08G16690, OMERI01G10110, OMERI06G24910, OMERI05G13210, OMERI10G09430, NCRNA_1167,
OMERI03G26500, OMERI08G14690, OMERI02G16070, OMERI04G17400, OMERI02G02430, OMERI01G05770, OMERI07G10940, OMERI02G34940, OMERI06G20870, OMERI07G17230, OMERI01G20560, OMERI04G20310, OMERI07G11810, OMERI06G20950, OMERI10G02340, OMERI10G01810, OMERI01G08980, OMERI01G01060, OMERI03G05050, OMERI02G22020, OMERI05G11570, OMERI12G09900, OMERI06G22860, OMERI05G20210, OMERI09G13400,
OMERI07G10660, OMERI06G03590, OMERI01G16020, NCRNA_926, OMERI01G15030, OMERI11G01150, OMERI08G14660, OMERI01G33480, OMERI06G07570, OMERI01G00860, OMERI03G12910, OMERI06G22480, OMERI07G16150, OMERI01G39910, OMERI02G18260, OMERI07G06120, OMERI05G05470, OMERI07G19840, OMERI03G23520, OMERI01G01390, OMERI01G07180, OMERI05G05390, OMERI04G19020, OMERI03G29430, OMERI04G07690,
OMERI01G00810, OMERI07G02240, OMERI05G03790, OMERI04G16790, OMERI01G37350, OMERI05G13030, OMERI06G00210, OMERI12G08170, OMERI10G07630, OMERI09G08730, OMERI06G22990, OMERI06G17740, OMERI01G00380, OMERI01G05470, OMERI03G09620, OMERI01G23590, OMERI02G29620, OMERI03G02470, OMERI01G39660, OMERI06G06000, OMERI02G15210, OMERI01G09220, OMERI01G16050, OMERI08G02670, OMERI03G21440,
OMERI06G21210, OMERI10G12740, OMERI04G00480, OMERI01G33120, OMERI02G22350, OMERI04G08960, OMERI12G11660, OMERI04G18220, OMERI02G27830, OMERI05G03520, OMERI02G03690, OMERI01G34770, OMERI08G16840, OMERI07G14650, OMERI03G28990, OMERI02G18550, OMERI09G10280, OMERI03G17530, OMERI05G19080, OMERI11G03480, OMERI03G13450, OMERI04G23800, OMERI01G10380, OMERI03G17800, OMERI10G12810,
OMERI09G07730, OMERI04G09390, OMERI01G13200, OMERI11G17300, OMERI02G02810, OMERI01G36210, NCRNA_30, OMERI09G12130, OMERI06G02510, OMERI09G04460, OMERI12G04170, OMERI01G00330, OMERI03G38150, OMERI11G15240, OMERI02G05980, NCRNA_323, OMERI08G13200, OMERI09G14330, OMERI09G12830, OMERI06G21700, OMERI12G12150, OMERI11G18780, OMERI02G03180, OMERI04G16090, OMERI03G17700,
OMERI01G23170, OMERI02G09420, OMERI09G13460, OMERI03G37180, OMERI07G15950, OMERI02G04870, OMERI05G13850, OMERI02G08040, OMERI02G27320, OMERI03G25390, OMERI07G18960, OMERI07G11720, OMERI06G26260, OMERI01G37470, OMERI07G09070, OMERI02G23570, OMERI05G03180, OMERI01G38220, OMERI01G01740, OMERI06G00850, OMERI06G28180, OMERI11G18090, OMERI11G01120, OMERI12G13010, OMERI02G05810,
OMERI08G11600, OMERI03G06380, OMERI06G09680, OMERI03G35860, OMERI05G15170, OMERI03G33520, OMERI06G24810, OMERI02G25350, OMERI06G27420, OMERI08G14370, OMERI07G21310, OMERI10G12470, OMERI02G02570, OMERI03G29810, OMERI02G30420, OMERI02G23760, OMERI06G28260, OMERI09G04060, OMERI01G03450, OMERI01G06860, OMERI02G00500, OMERI01G37560, OMERI01G05210, OMERI11G17430, OMERI12G10400,
OMERI06G28150, OMERI08G15900, OMERI06G21500, OMERI07G10180, OMERI06G24870, OMERI05G18970, OMERI07G18420, OMERI12G09440, OMERI03G25780, OMERI04G02090, OMERI12G02110, OMERI07G20580, OMERI07G02140, OMERI09G10290, OMERI02G29030, TRNA_393, OMERI03G15790, OMERI10G06530, OMERI06G16640, OMERI02G14040, OMERI01G19510, OMERI01G21850, OMERI12G04010, OMERI03G07310, OMERI07G09620,
OMERI03G06460, OMERI07G21680, OMERI08G11370, OMERI03G11580, OMERI03G08430, OMERI09G00620, OMERI09G03180, OMERI05G12870, OMERI03G28870, OMERI06G27750, OMERI04G23990, OMERI08G06620, OMERI12G03900, OMERI09G10620, OMERI04G24950, OMERI01G12420, OMERI10G00980, OMERI01G34170, OMERI05G19030, OMERI07G04590, OMERI05G10550, OMERI05G10710, OMERI12G11430, OMERI07G08870, OMERI06G01020,
OMERI02G30360, OMERI03G29720, OMERI03G02380, OMERI03G31470, OMERI11G16240, OMERI01G11480, OMERI07G06250, OMERI02G03070, OMERI03G32910, OMERI12G00540, OMERI09G14490, OMERI11G03370, OMERI01G27470, OMERI01G11960, OMERI10G11030, OMERI08G11410, OMERI10G04320, OMERI03G17650, OMERI12G03360, OMERI03G34010, OMERI05G06230, OMERI10G02430, OMERI05G10610, OMERI02G23830, OMERI12G12550,
OMERI05G16650, OMERI01G05510, OMERI04G19510, OMERI06G22340, OMERI07G10270, OMERI06G11970, OMERI12G08700, OMERI08G01350, OMERI12G13680, TRNA_256, OMERI03G13080, OMERI11G04740, OMERI06G23570, OMERI04G01300, OMERI02G35390, OMERI11G07050, OMERI05G14720, OMERI12G10190, OMERI05G12820, NCRNA_1886, NCRNA_858, OMERI11G11820, OMERI03G01440, OMERI11G10700, OMERI06G01250,
OMERI12G03980, OMERI09G12070, OMERI11G02570, OMERI01G10160, OMERI10G07650, OMERI04G21130, OMERI03G26200, OMERI05G12000, OMERI09G04360, OMERI08G06650, NCRNA_458, OMERI05G01570, OMERI12G07400, OMERI05G21240, OMERI06G03800, OMERI03G26060, OMERI10G12480, OMERI05G03200, OMERI03G01120, OMERI04G22920, OMERI03G16920, OMERI10G05590, OMERI04G00160, OMERI02G23190, OMERI06G05140,
OMERI02G05820, OMERI12G07780, OMERI01G31230, OMERI04G24480, OMERI03G06830, OMERI12G09700, OMERI04G04910, OMERI01G06450, OMERI03G37140, OMERI01G29760, OMERI05G01950, OMERI12G14010, OMERI08G09460, OMERI12G07670, OMERI07G02000, OMERI04G06840, OMERI05G20990, OMERI04G21520, OMERI07G11460, OMERI08G05240, OMERI10G07120, OMERI01G04530, OMERI04G11250, OMERI06G02600, OMERI06G07850,
OMERI07G04520, OMERI02G30050, OMERI02G03360, OMERI07G07990, OMERI01G03750, OMERI12G02700, OMERI04G19440, OMERI08G17810, OMERI08G16680, OMERI10G00270, OMERI03G10150, OMERI03G16280, OMERI01G10210, OMERI09G05810, OMERI02G20690, OMERI07G17250, OMERI11G17050, OMERI03G06760, OMERI07G06920, OMERI04G23660, OMERI06G26700, OMERI02G22260, OMERI03G17100, OMERI02G07170, OMERI01G11360,
NCRNA_1260, OMERI08G13920, OMERI06G10780, NCRNA_6932, OMERI02G08190, OMERI02G06090, OMERI01G27900, OMERI01G29380, OMERI05G15680, OMERI11G14330, OMERI09G00900, OMERI03G31350, OMERI01G37130, OMERI03G34080, OMERI05G21400, OMERI08G13580, OMERI06G07780, OMERI01G30870, OMERI09G13560, OMERI11G02740, OMERI05G04710, OMERI01G15150, OMERI08G03850, OMERI04G13350, OMERI08G18590,
OMERI09G06880, OMERI02G00010, OMERI03G25240, OMERI10G12030, OMERI02G08470, OMERI02G03750, OMERI06G11030, OMERI01G13560, OMERI08G02970, OMERI11G06400, OMERI06G23860, OMERI07G05810, OMERI03G22410, OMERI05G07490, OMERI02G02830, OMERI01G41980, OMERI05G01060, OMERI08G11680, OMERI03G16970, OMERI01G33610, OMERI08G03520, OMERI05G01740, OMERI01G00660, OMERI07G03180, OMERI01G26300,
OMERI04G10660, OMERI06G13900, OMERI05G04740, OMERI08G05670, OMERI03G07080, OMERI02G10220, OMERI08G13610, OMERI09G09610, OMERI11G16450, OMERI02G04760, OMERI01G05680, OMERI10G05870, OMERI01G18490, OMERI02G21890, OMERI09G06710, OMERI03G27470, OMERI08G04480, OMERI05G01260, OMERI12G12660, OMERI03G37970, OMERI05G13600, OMERI07G19240, OMERI07G03440, OMERI09G12740, OMERI04G09450,
OMERI12G13510, OMERI11G03690, OMERI05G12710, OMERI04G04920, OMERI06G26220, OMERI10G14020, OMERI05G03010, OMERI10G06270, OMERI02G13170, OMERI08G14030, OMERI03G27290, OMERI03G36700, OMERI05G03860, OMERI12G11600, OMERI03G01600, OMERI06G11860, OMERI05G09110, OMERI08G03120, OMERI06G03110, OMERI03G25830, OMERI01G39770, OMERI01G25470, OMERI07G13730, OMERI03G23690, OMERI12G11640,
OMERI08G13520, OMERI02G13730, OMERI10G07040, OMERI09G13660, OMERI08G05700, OMERI09G07890, OMERI08G14510, OMERI05G03970, OMERI06G20550, OMERI07G14140, TRNA_413, OMERI06G16560, OMERI11G04190, OMERI11G02040, OMERI06G25690, OMERI03G00120, OMERI02G13710, OMERI01G03320, OMERI12G08920, OMERI06G13350, OMERI01G22710, OMERI03G11270, OMERI12G14400, OMERI03G21460, OMERI05G07500,
OMERI03G00520, NCRNA_67, OMERI05G21380, OMERI05G16370, OMERI05G18210, OMERI06G15010, OMERI12G11670, OMERI07G16300, OMERI02G18310, NCRNA_1896, OMERI03G37890, OMERI07G08970, OMERI05G04600, OMERI01G17230, OMERI10G14370, OMERI11G09440, NCRNA_969, OMERI02G24450, OMERI09G14760, OMERI01G12870, OMERI10G01870, OMERI06G28250, OMERI02G07730, OMERI01G19090, OMERI09G12620,
OMERI07G20250, OMERI05G13970, NCRNA_6976, OMERI03G19580, OMERI05G14430, OMERI07G19740, OMERI05G02310, OMERI08G15790, OMERI02G00370, NCRNA_1972, OMERI08G11120, OMERI03G23120, OMERI02G06970, OMERI01G26310, OMERI05G06030, OMERI03G08010, OMERI08G10800, OMERI02G18640, OMERI07G00880, OMERI10G11090, OMERI09G06480, OMERI03G15130, OMERI09G03290, OMERI02G10810, OMERI03G31820,
OMERI07G16870, OMERI06G27490, OMERI06G16320, OMERI04G12040, OMERI05G15070, OMERI03G30660, NCRNA_173, OMERI05G17440, OMERI04G25630, OMERI03G19280, OMERI11G18580, OMERI04G23770, OMERI07G20360, OMERI12G08250, OMERI03G15140, OMERI12G13770, OMERI05G09350, OMERI04G13600, OMERI01G11460, OMERI10G07000, OMERI01G00650, OMERI09G11350, OMERI02G29190, OMERI05G19300, OMERI07G12600,
OMERI03G05290, TRNA_352, OMERI01G16490, OMERI06G23400, OMERI04G10310, OMERI04G11970, OMERI04G21620, OMERI06G06660, OMERI02G11860, OMERI12G11730, OMERI07G01040, OMERI02G36290, OMERI04G08920, OMERI03G28420, OMERI01G36510, OMERI09G03520, OMERI07G08030, OMERI07G08720, OMERI06G06610, OMERI04G11040, OMERI03G22390, OMERI04G23900, OMERI10G07050, OMERI06G05080, NCRNA_979,
OMERI07G06720, OMERI09G11720, OMERI01G09620, OMERI03G32560, OMERI01G01690, OMERI04G07840, OMERI02G11730, OMERI03G06940, OMERI05G17330, OMERI03G35670, OMERI09G01160, OMERI09G07980, OMERI09G07850, OMERI05G16330, OMERI03G18910, OMERI06G08000, OMERI12G13240, OMERI05G20940, OMERI04G11780, OMERI02G10380, OMERI06G09090, OMERI04G06720, OMERI05G08300, OMERI01G36620, TRNA_417,
OMERI03G37620, OMERI07G09650, OMERI01G32190, OMERI09G00110, OMERI10G08320, OMERI08G05530, OMERI05G17410, OMERI04G22940, OMERI02G23690, OMERI03G04630, OMERI02G36030, OMERI04G24770, OMERI08G13800, NCRNA_229, OMERI04G02900, OMERI02G18460, OMERI02G33590, OMERI06G02270, OMERI11G13260, OMERI03G20470, OMERI09G06900, OMERI06G01120, OMERI08G02090, OMERI05G21800, OMERI06G05850,
OMERI11G06370, OMERI02G20680, OMERI07G12240, OMERI03G23220, TRNA_225, OMERI07G21190, OMERI06G10910, OMERI03G28330, OMERI07G22900, OMERI08G08070, OMERI04G19770, OMERI04G05400, OMERI10G02950, NCRNA_6724, OMERI12G01620, OMERI12G02570, OMERI07G03710, OMERI02G32220, OMERI01G06440, OMERI03G23950, TRNA_539, OMERI03G23150, OMERI08G08170, OMERI05G04780, OMERI01G05410,
OMERI01G02140, OMERI07G21490, OMERI08G03630, OMERI02G12230, OMERI02G00290, OMERI01G05190, OMERI03G32650, MCM7, NCRNA_889, OMERI05G15060, OMERI02G02920, OMERI03G04620, OMERI01G34040, OMERI03G29740, OMERI09G06450, OMERI03G37350, OMERI10G11040, OMERI06G14230, OMERI03G07790, OMERI05G11260, OMERI06G10400, OMERI03G34460, OMERI01G04100, OMERI03G00920, OMERI02G22420,
OMERI01G34120, OMERI10G06280, OMERI09G10450, OMERI06G12370, OMERI12G13050, OMERI02G33970, OMERI05G04450, OMERI02G32080, OMERI04G21500, OMERI09G03280, OMERI03G18020, OMERI08G11400, OMERI02G10760, OMERI06G27730, OMERI04G10690, OMERI07G02440, OMERI07G06740, OMERI01G31390, OMERI05G20190, OMERI02G20840, OMERI03G21980, OMERI04G03640, OMERI12G10100, OMERI08G06490, OMERI12G04830,
OMERI11G14230, OMERI04G14970, OMERI09G10920, OMERI04G19570, OMERI05G13690, OMERI04G12680, OMERI10G00040, OMERI07G16660, OMERI02G29500, OMERI07G19920, OMERI01G28390, OMERI11G16550, OMERI03G08560, OMERI07G01340, OMERI03G26490, OMERI01G22770, OMERI06G09920, OMERI09G11320, OMERI12G12600, OMERI07G18010, OMERI10G08090, OMERI07G07870, OMERI12G14290, OMERI02G24740, OMERI03G01280,
OMERI06G17950, OMERI06G23040, OMERI03G29030, OMERI02G31220, OMERI07G20410, OMERI01G23720, OMERI09G11660, OMERI02G00170, OMERI05G07130, OMERI06G19980, OMERI04G14280, OMERI02G29870, OMERI04G22380, OMERI08G10110, OMERI01G34290, OMERI11G15190, OMERI07G15800, OMERI03G18060, OMERI03G05120, OMERI02G13740, OMERI07G07440, OMERI07G16090, OMERI02G19070, OMERI05G09410, OMERI02G07600,
OMERI01G41990, OMERI03G29330, OMERI12G01750, OMERI02G15010, OMERI03G28110, OMERI03G31780, OMERI03G33750, OMERI12G01950, OMERI05G03110, OMERI03G18820, OMERI07G18200, OMERI12G08930, OMERI07G18830, OMERI04G10680, OMERI02G23510, OMERI05G05170, OMERI02G28890, NCRNA_1113, OMERI07G07460, OMERI10G02330, OMERI02G02210, OMERI09G04440, OMERI04G11790, OMERI01G41910, OMERI01G25090,
OMERI08G06580, OMERI09G00910, OMERI01G31250, OMERI06G26470, OMERI09G07460, OMERI12G12830, OMERI05G10340, OMERI03G18140, OMERI02G11390, OMERI02G34830, OMERI03G18160, OMERI03G06350, OMERI01G16480, OMERI07G20700, OMERI07G07250, OMERI01G06580, OMERI01G09650, OMERI12G08760, OMERI04G00010, OMERI05G23370, OMERI01G29130, OMERI06G20110, OMERI07G21950, OMERI09G00390, OMERI02G13390,
OMERI07G12890, OMERI07G19710, OMERI01G05500, OMERI02G00300, OMERI03G31220, OMERI02G04000, OMERI12G11040, OMERI02G09840, OMERI03G32350, OMERI01G26060, OMERI07G01000, OMERI12G01810, OMERI05G21540, OMERI01G28320, OMERI01G00470, OMERI02G12760, OMERI11G17580, OMERI03G32170, OMERI08G04440, OMERI09G07590, OMERI08G03390, OMERI02G34930, OMERI06G18320, OMERI04G14000, OMERI02G03810,
OMERI04G24440, OMERI07G08950, OMERI10G01840, OMERI05G00220, OMERI01G28170, OMERI03G30380, OMERI07G00080, OMERI06G06730, OMERI04G13860, OMERI05G19460, OMERI07G19080, OMERI02G34910, OMERI03G29410, OMERI02G33810, OMERI05G00980, OMERI11G04420, OMERI04G07960, OMERI04G17660, OMERI01G28250, OMERI01G11750, OMERI09G08410, OMERI04G23830, OMERI06G10860, OMERI01G12390, OMERI12G05810,
OMERI11G13210, OMERI08G18180, OMERI05G17580, OMERI02G34990, OMERI03G15250, TRNA_96, OMERI07G02990, OMERI02G14940, OMERI06G00600, OMERI10G00730, OMERI04G17460, OMERI03G05780, OMERI04G14830, OMERI01G12330, OMERI02G00660, OMERI03G28180, OMERI11G09010, OMERI03G13530, OMERI05G07600, OMERI11G10470, OMERI11G16180, OMERI07G18660, OMERI03G28290, OMERI01G13970, OMERI09G14360,
OMERI05G03190, OMERI03G16840, OMERI06G12980, OMERI05G03220, OMERI07G08250, OMERI11G00780, OMERI01G30810, OMERI04G11230, OMERI10G14180, OMERI01G13710, OMERI06G24070, OMERI08G10460, OMERI08G07340, OMERI06G19470, OMERI03G04070, OMERI04G14440, OMERI05G01360, OMERI07G09990, OMERI07G09140, OMERI01G41350, OMERI03G05280, OMERI08G09800, OMERI02G11370, OMERI06G08130, OMERI05G19950,
OMERI06G19240, OMERI05G18900, OMERI10G14060, OMERI05G06970, NCRNA_1705, OMERI05G24010, OMERI04G09780, OMERI02G33720, OMERI09G10230, OMERI12G05490, OMERI05G20460, OMERI02G08100, OMERI07G11980, OMERI05G00590, OMERI05G21370, OMERI03G05240, OMERI03G34300, OMERI11G05320, OMERI06G05870, OMERI12G10330, OMERI11G03920, OMERI01G18230, OMERI07G02250, OMERI03G27960, OMERI02G28070,
OMERI03G10720, OMERI12G12650, OMERI05G08920, OMERI05G19260, OMERI06G27570, OMERI01G07250, OMERI10G06070, OMERI02G20010, OMERI11G13960, OMERI02G03670, OMERI03G31480, OMERI02G35060, OMERI07G07840, OMERI06G08140, OMERI05G15430, OMERI01G09250, OMERI03G09630, OMERI11G12230, OMERI03G29250, OMERI04G14500, OMERI04G15170, OMERI01G36630, OMERI03G13380, OMERI08G12390, OMERI05G03020,
OMERI07G15690, OMERI03G13050, OMERI06G06500, OMERI11G07910, OMERI03G26750, OMERI01G16230, OMERI03G10600, OMERI02G04910, OMERI09G11530, OMERI01G36140, OMERI10G05890, OMERI08G10740, OMERI03G15730, OMERI02G03560, OMERI01G39270, OMERI01G34370, OMERI05G03650, OMERI11G08810, OMERI04G08170, OMERI01G34920, OMERI06G02520, OMERI11G02110, OMERI03G05110, OMERI12G11970, OMERI02G27700,
OMERI01G21260, OMERI01G19340, OMERI09G08120, OMERI03G00330, OMERI03G34160, OMERI12G13360, OMERI05G12310, OMERI02G12640, OMERI12G10150, OMERI01G22660, OMERI01G09720, OMERI01G12930, OMERI09G06180, OMERI06G21100, OMERI01G19170, OMERI06G23590, OMERI10G07810, OMERI01G27180, OMERI03G18260, OMERI10G08950, OMERI02G32910, OMERI04G18270, OMERI02G04280, OMERI02G34000, OMERI05G00100,
OMERI04G07010, OMERI12G01210, OMERI01G18760, OMERI01G21490, OMERI02G07840, OMERI08G11210, OMERI07G05130, OMERI09G06060, OMERI06G05030, OMERI11G16870, OMERI08G07940, OMERI01G19460, OMERI03G38140, OMERI08G17600, OMERI08G15690, OMERI03G03530, OMERI02G03160, OMERI08G12550, OMERI08G15650, OMERI10G03420, OMERI09G03570, OMERI01G04930, OMERI06G26680, OMERI04G12780, OMERI01G32070,
OMERI05G12610, OMERI11G09940, OMERI07G21720, OMERI03G37570, OMERI08G03290, NCRNA_862, OMERI04G23160, OMERI02G23770, OMERI01G27730, OMERI06G05810, OMERI03G33930, OMERI01G13380, OMERI01G23770, OMERI09G14370, OMERI07G21440, OMERI09G14840, OMERI02G09300, OMERI02G06110, OMERI03G04570, OMERI02G08570, OMERI01G31380, OMERI03G10460, OMERI06G09520, OMERI02G05120, OMERI03G28970

Regulon: OMERI05G11540 targets
